Proline degradation in Kingella kingae NCTC10529

Genome GCF_900475905.1 (Betaproteobacteria); 1 of 2 orthologous groups present.

- PutA, Proline dehydrogenase (COG0506; EC 1.5.5.2): DQN52_RS07240 (WP_003787062.1, 1201 aa)
Not found in this genome: AdhE (COG1012)
